Organism: Solanum tuberosum
Source: MapMan bin assignment (Mercator4 v7, UniTato)

Genes assigned to this bin (1):
- Soltu.DM.10G030260

MapMan bin: Coenzyme metabolism > chlorophyll metabolism > chlorophyll biosynthesis > Mg-protoporphyrin IX monomethylester cyclase complex > catalytic component *(CRD1)
Identifier: 7.15.1.3.1
Parent bin: Coenzyme metabolism > chlorophyll metabolism > chlorophyll biosynthesis > Mg-protoporphyrin IX monomethylester cyclase complex
